AGORA2 Rothia mucilaginosa M508: Ubiquinone and other terpenoid-quinone biosynthesis
Organism: Rothia mucilaginosa M508
19 reactions and 9 genes.

1. S-adenosylmethione:2-demthylmenaquinole methyltransferase (menaquinone 8), EC 2.1.1.163
   2-Demethylmenaquinol 8 + S-Adenosyl-L-methionine -> S-Adenosyl-L-homocysteine + H+ + Menaquinol 8  (cytosol)
   MetaNetX MNXR710

2. S-adenosylmethione:2-demthylmenaquinone methyltransferase (menaquinone 8)
   2-Demethylmenaquinone 8 + S-Adenosyl-L-methionine <-> S-Adenosyl-L-homocysteine + H+ + Menaquinone 8  (cytosol)
   Genes: 563033.4.368.peg
   MetaNetX MNXR68360

3. Chorismate pyruvate lyase, EC 4.1.3.40
   chorismate -> 4-hydroxybenzoate + Pyruvate  (cytosol)
   MetaNetX MNXR1161

4. Hydroxybenzoate octaprenyltransferase, EC 2.5.1.39
   4-hydroxybenzoate + all-trans-Octaprenyl diphosphate -> 3-Octaprenyl-4-hydroxybenzoate + Diphosphate  (cytosol)
   MetaNetX MNXR55621

5. Octaprenyl-hydroxybenzoate decarboxylase, EC 4.1.1.-
   3-Octaprenyl-4-hydroxybenzoate + H+ -> 2-Octaprenylphenol + CO2  (cytosol)
   MetaNetX MNXR3978

6. 2-Octaprenylphenol hydroxylase (anaerobic)
   2-Octaprenylphenol + 2 ATP + 3 H2O + NAD+ -> 2-Octaprenyl-6-hydroxyphenol + 2 ADP + 3 H+ + NADH + 2 phosphate  (cytosol)
   MetaNetX MNXR3981

7. 2-octaprenyl-6-hydroxyphenol methylase, EC 2.1.1.222, 2.1.1.64
   2-Octaprenyl-6-hydroxyphenol + S-Adenosyl-L-methionine -> 2-Octaprenyl-6-methoxyphenol + S-Adenosyl-L-homocysteine + H+  (cytosol)
   MetaNetX MNXR3953

8. 2-octaprenyl-6-methoxyphenol hydroxylase (anaerobic), EC 1.14.13.-
   2-Octaprenyl-6-methoxyphenol + 2 ATP + 3 H2O + NAD+ -> 2-Octaprenyl-6-methoxy-1,4-benzoquinol + 2 ADP + 3 H+ + NADH + 2 phosphate  (cytosol)

9. 2-Octaprenyl-6-methoxy-benzoquinol methylase, EC 2.1.1.201
   2-Octaprenyl-6-methoxy-1,4-benzoquinol + S-Adenosyl-L-methionine -> 2-Octaprenyl-3-methyl-6-methoxy- 1,4-benzoquinol + S-Adenosyl-L-homocysteine + H+  (cytosol)
   MetaNetX MNXR69584

10. 2-Octaprenyl-3-methyl-6-methoxy-1,4-benzoquinol hydroxylase (anaerobic), EC 1.14.13.-
   2-Octaprenyl-3-methyl-6-methoxy- 1,4-benzoquinol + 2 ATP + 3 H2O + NAD+ -> 2-Octaprenyl-3-methyl-5-hydroxy-6-methoxy-1,4-benzoquinol + 2 ADP + 3 H+ + NADH + 2 phosphate  (cytosol)
   MetaNetX MNXR69587

11. 3-Dimethylubiquinonol 3-methyltransferase, EC 2.1.1.64
   2-Octaprenyl-3-methyl-5-hydroxy-6-methoxy-1,4-benzoquinol + S-Adenosyl-L-methionine -> S-Adenosyl-L-homocysteine + H+ + Ubiquinol-8  (cytosol)
   MetaNetX MNXR1632

12. isochorismate synthase, EC 5.4.99.6
   chorismate <-> Isochorismate  (cytosol)
   Genes: 563033.4.257.peg
   MetaNetX MNXR3070

13. 2-succinyl-5-enolpyruvyl-6-hydroxy-3-cyclohexene-1-carboxylic-acid synthase, EC 2.2.1.9
   2-Oxoglutarate + H+ + Isochorismate -> 2-Succinyl-5-enolpyruvyl-6-hydroxy-3-cyclohexene-1-carboxylate + CO2  (cytosol)
   Genes: 563033.4.360.peg
   MetaNetX MNXR57284

14. O-succinylbenzoate-CoA synthase, EC 4.2.1.-
   2-Succinyl-6-hydroxy-2,4-cyclohexadiene-1-carboxylate -> H2O + o-Succinylbenzoate  (cytosol)
   Genes: 563033.4.361.peg
   MetaNetX MNXR4945

15. o-succinylbenzoate-CoA ligase, EC 6.2.1.26
   ATP + CoA + o-Succinylbenzoate -> AMP + Diphosphate + O-Succinylbenzoyl-CoA  (cytosol)
   Genes: 563033.4.354.peg
   MetaNetX MNXR4944

16. 1,4-dihydroxy-2-naphthoyl-CoA synthase
   H+ + O-Succinylbenzoyl-CoA -> 1,4-Dihydroxy-2-naphthoyl-CoA + H2O  (cytosol)
   Genes: HMPREF0737_RS01835

17. 1,4-dihydroxy-2-naphthoyl-CoA hydrolase
   1,4-Dihydroxy-2-naphthoyl-CoA + H2O -> CoA + 1,4-Dihydroxy-2-naphthoate + H+  (cytosol)
   Genes: 563033.4.1057.peg

18. 1,4-dihydroxy-2-naphthoate octaprenyltransferase
   1,4-Dihydroxy-2-naphthoate + all-trans-Octaprenyl diphosphate -> 2-Demethylmenaquinone 8 + CO2 + H+ + Diphosphate  (cytosol)
   Genes: 563033.4.353.peg

19. naphthoate synthase, EC 4.1.3.36
   O-Succinylbenzoyl-CoA -> CoA + 1,4-Dihydroxy-2-naphthoate  (cytosol)
   Genes: 563033.4.355.peg
   MetaNetX MNXR3857